# Cholesterol metabolism - Orcinus orca (killer whale)
KEGG pathway oor04979
Organism: Orcinus orca (killer whale) (Eukaryotes > Animals > Mammals > Artiodactyla)
Projected from a reference pathway through KEGG orthologs, so not all of it need apply to this organism.
Class: Organismal Systems > Digestive system

Cholesterol is an essential component of mammalian cell membranes as well as a precursor of bile acids, vitamin D and steroid hormones. Cholesterol homeostasis in humans is regulated by well-balanced mechanisms of intestinal uptake, endogenous synthesis, transport in lipoprotein particles, and biliary excretion. Its abnormal metabolism can lead to increased risk for various endocrine disorders and cardiovascular diseases.

Interactions and regulation (reference wiring, genes placed by orthology)
- Key: -> activation, -| inhibition, => induced expression, =| repressed expression, --- binding, -+- dissociation, ..> indirect effect, -/- lost interaction, ... state change.
- APOC2 -> LPL
- ABCA1 --- APOA1
- APOA1 -> LCAT
- APOC1 -> LCAT
- APOH -> LPL
- ANGPTL8 -> ANGPTL3/ANGPTL4
- ANGPTL3/ANGPTL4 -| LPL
- APOA1 --- ABCA1
- APOB --- SORT1; LDLR
- PCSK9 -| LDLR (binding/association)
- LDLRAP1 --- LDLR
- APOE --- LRP1/LRP2
- LRPAP1 -| LRP1/LRP2
- MYLIP/101282110 [MYLIP] ubiquitinates LDLR
- STARD3 --- VAPA/VAPB/105748287 [VAPA]
- NPC1 --- OSBPL5
- STARD3 --- VDAC1/VDAC2/VDAC3
- VDAC1/VDAC2/VDAC3 --- TSPO/TSPO2
- TSPO/TSPO2 --- VDAC1/VDAC2/VDAC3
- VDAC1/VDAC2/VDAC3 --- STAR
- SORT1 --- APOB

Genes
- 101288855: sterol 26-hydroxylase, mitochondrial [K00488; EC 1.14.15.15]
- 101277445: cytochrome P450 7A1 [K00489; EC 1.14.14.23]
- SOAT1 (101283408): sterol O-acyltransferase 1 isoform X1 [K00637; EC 2.3.1.26]
- SOAT2 (101288997): sterol O-acyltransferase 2 isoform X2 [K00637; EC 2.3.1.26]
- LCAT (101284170): phosphatidylcholine-sterol acyltransferase isoform X1 [K00650; EC 2.3.1.43]
- LIPA (101271382): lysosomal acid lipase/cholesteryl ester hydrolase [K01052; EC 3.1.1.13]
- LPL (101284828): lipoprotein lipase [K01059; EC 3.1.1.34]
- APOE (101270531): apolipoprotein E [K04524]
- LRP1 (101273549): prolow-density lipoprotein receptor-related protein 1 isoform X2 [K04550]
- ABCA1 (101273707): phospholipid-transporting ATPase ABCA1 isoform X1 [K05641]
- ABCB11 (101283570): ATP-binding cassette, subfamily B (MDR/TAP), member 11 [K05664]
- ABCG5 (101279872): ATP-binding cassette, subfamily G (WHITE), member 5 (sterolin 1) [K05683]
- ABCG8 (101279618): ATP-binding cassette, subfamily G (WHITE), member 8 (sterolin 2) [K05684]
- TSPO (101276790): translocator protein [K05770]
- TSPO2 (101280210): translocator protein [K05770]
- VDAC1 (101289999): voltage-dependent anion-selective channel protein 1 isoform X1 [K05862]
- VAPA (101275860): vesicle-associated membrane protein-associated protein A isoform X1 [K06096]
- 105748287: vesicle-associated membrane protein-associated protein A-like [K06096]
- LRP2 (101276994): low-density lipoprotein receptor-related protein 2 [K06233]
- CD36 (101272221): platelet glycoprotein 4 isoform X3 [K06259]
- APOA1 (101284590): apolipoprotein A-I [K08757]
- APOA2 (101274161): apolipoprotein A-II [K08758]
- APOC3 (101284836): apolipoprotein C-III [K08759]
- APOA4 (101285096): apolipoprotein A-IV [K08760]
- PLTP (101275932): phospholipid transfer protein [K08761]
- ANGPTL4 (101269401): angiopoietin-like 4 [K08767]
- 101282110: LOW QUALITY PROTEIN: E3 ubiquitin-protein ligase MYLIP-like [K10637; EC 2.3.2.27]
- MYLIP (101285272): E3 ubiquitin-protein ligase MYLIP [K10637; EC 2.3.2.27]
- VAPB (101285386): vesicle-associated membrane protein-associated protein B/C isoform X1 [K10707]
- NPC1 (101275446): Niemann-Pick C1 protein [K12385]
- SORT1 (101274878): sortilin [K12388]
- LDLR (101283356): low-density lipoprotein receptor isoform X1 [K12473]
- LDLRAP1 (101283812): low density lipoprotein receptor adapter protein 1 isoform X1 [K12474]
- PCSK9 (101270390): proprotein convertase subtilisin/kexin type 9 isoform X1 [K13050; EC 3.4.21.-]
- NPC2 (101281856): Niemann-Pick C2 protein [K13443]
- 101285742: Niemann-Pick C2 protein [K13443]
- SCARB1 (101286813): scavenger receptor class B member 1 isoform X2 [K13885]
- NCEH1 (101282318): neutral cholesterol ester hydrolase 1 isoform X1 [K14349; EC 3.1.1.-]
- APOB (101281005): apolipoprotein B-100 [K14462]
- VDAC2 (101276520): voltage-dependent anion-selective channel protein 2 isoform X3 [K15040]
- VDAC3 (101286422): voltage-dependent anion-selective channel protein 3 isoform X1 [K15041]
- STAR (101277651): steroidogenic acute regulatory protein, mitochondrial [K16931]
- APOH (101276606): beta-2-glycoprotein 1 [K17305]
- OSBPL5 (101275948): oxysterol-binding protein-related protein 5 isoform X3 [K20464]
- LIPC (101275528): hepatic triacylglycerol lipase [K22283; EC 3.1.1.3]
- LIPG (101280035): endothelial lipase isoform X1 [K22284; EC 3.1.1.3]
- APOC1 (125964507): apolipoprotein C-I [K22286]
- APOC2 (101270286): apolipoprotein C-II [K22287]
- ANGPTL3 (101271713): angiopoietin-like 3 [K22288]
- ANGPTL8 (117195709): angiopoietin-like 8 [K22289]
- LRPAP1 (101288791): alpha-2-macroglobulin receptor-associated protein [K22290]
- STARD3 (101282270): StAR-related lipid transfer protein 3 [K22291]
